Carbohydrate-active enzymes of one genome, by CAZy family (locus or protein name [GenBank protein]).
Glycoside Hydrolases (GH) in 13 proteins; GlycosylTransferases (GT) in 11 proteins; Polysaccharide Lyases (PL) in 2 proteins; Carbohydrate Esterases (CE) in 1 proteins; Carbohydrate-Binding Modules (CBM) in 1 proteins

GH1 (1): JOS54_00510 [QRG86833.1]
GH2 (2): JOS54_01935 (UidA) [QRG87091.1]; JOS54_01465 [QRG87006.1]
GH4 (1): JOS54_05285 (MelA) [QRG86277.1]
GH13+GH77 (1): JOS54_02530 [QRG87203.1]
GH20+GH20 (1): JOS54_02395 [QRG87178.1]
GH25 (1): JOS54_07580 [QRG86691.1]
GH73 (1): JOS54_03455 [QRG87377.1]
GH77 (1): JOS54_07350 (MalQ) [QRG86649.1]
GH88 (1): JOS54_04460 [QRG86131.1]
GH170 (1): JOS54_06485 [QRG86491.1]
GT2 (2): JOS54_06875 [QRG86556.1]; JOS54_05415 [QRG86301.1]
GT4 (2): JOS54_04510 [QRG86141.1]; JOS54_04500 [QRG86139.1]
GT5 (1): JOS54_02525 (GlgA) [QRG87467.1]
GT28 (1): JOS54_03600 [QRG87405.1]
GT35 (2): JOS54_02510 [QRG87200.1]; JOS54_07375 (GlgP) [QRG86654.1]
GT51 (2): JOS54_02040 [QRG87111.1]; JOS54_03850 [QRG86014.1]
GT119 (1): JOS54_02570 [QRG87210.1]
PL8 (1): JOS54_07575 [QRG86690.1]
PL12 (1): JOS54_04440 [QRG86128.1]
CE9 (1): JOS54_07315 (NagA) [QRG86642.1]
CBM48+GH13 (1): JOS54_02505 (GlgB) [QRG87199.1]

This is Bulleidia sp. zg-1006.